Histidine metabolism - Limimaricola variabilis
KEGG pathway lvr00340
Organism: Limimaricola variabilis (Prokaryotes > Bacteria > Alphaproteobacteria > Limimaricola)
Projected from a reference pathway through KEGG orthologs, so not all of it need apply to this organism.
Class: Metabolism > Amino acid metabolism

## Histidine degradation, histidine => N-formiminoglutamate => glutamate (module M00045, complete in this genome)
Step 1: L-Histidine => Urocanate. L-Histidine <=> Urocanate + Ammonia (R01168, EC 4.3.1.3). Catalysed by histidine ammonia-lyase: hutH (T8T21_16255).
Step 2: Urocanate => 4-Imidazolone-5-propanoate. 4-Imidazolone-5-propanoate <=> Urocanate + H2O (R02914, EC 4.2.1.49). Catalysed by urocanate hydratase: hutU (T8T21_16265).
Step 3: 4-Imidazolone-5-propanoate => N-Formimino-L-glutamate. 4-Imidazolone-5-propanoate + H2O <=> N-Formimino-L-glutamate (R02288, EC 3.5.2.7). Catalysed by imidazolonepropionase: hutI (T8T21_16250).
Step 4: N-Formimino-L-glutamate => N-Formyl-L-glutamate. N-Formimino-L-glutamate + H2O <=> N-Formyl-L-glutamate + Ammonia (R02286, EC 3.5.3.13). Catalysed by formimidoylglutamate deiminase: T8T21_16245.
Step 5: N-Formyl-L-glutamate => L-Glutamate. N-Formyl-L-glutamate + H2O <=> Formate + L-Glutamate (R00525, EC 3.5.1.68). Catalysed by N-formylglutamate deformylase: hutG (T8T21_16260).

## Histidine biosynthesis, PRPP => histidine (module M00026, partly present)
Step 1: 5-Phospho-alpha-D-ribose 1-diphosphate <=> 1-(5-Phospho-D-ribosyl)-ATP. 1-(5-Phospho-D-ribosyl)-ATP + Diphosphate <=> ATP + 5-Phospho-alpha-D-ribose 1-diphosphate (R01071, EC 2.4.2.17). Catalysed by ATP phosphoribosyltransferase: hisG (T8T21_09105); ATP phosphoribosyltransferase regulatory subunit: T8T21_09110.
Step 2: 1-(5-Phospho-D-ribosyl)-ATP => Phosphoribosyl-AMP. 1-(5-Phospho-D-ribosyl)-ATP + H2O <=> Phosphoribosyl-AMP + Diphosphate (R04035, EC 3.6.1.31). Catalysed by phosphoribosyl-ATP pyrophosphohydrolase: T8T21_07960.
Step 3: Phosphoribosyl-AMP => 5-(5-Phospho-D-ribosylaminoformimino)-1-(5-phosphoribosyl)-imidazole-4-carboxamide. Phosphoribosyl-AMP + H2O <=> 5-(5-Phospho-D-ribosylaminoformimino)-1-(5-phosphoribosyl)-imidazole-4-carboxamide (R04037, EC 3.5.4.19). Catalysed by phosphoribosyl-AMP cyclohydrolase: hisI (T8T21_04545).
Step 4: 5-(5-Phospho-D-ribosylaminoformimino)-1-(5-phosphoribosyl)-imidazole-4-carboxamide <=> N-(5'-Phospho-D-1'-ribulosylformimino)-5-amino-1-(5''-phospho-D-ribosyl)-4-imidazolecarboxamide (R04640, EC 5.3.1.16). Catalysed by phosphoribosylformimino-5-aminoimidazole carboxamide ribotide isomerase: hisA (T8T21_07945).
Step 5: N-(5'-Phospho-D-1'-ribulosylformimino)-5-amino-1-(5''-phospho-D-ribosyl)-4-imidazolecarboxamide => D-erythro-1-(Imidazol-4-yl)glycerol 3-phosphate. N-(5'-Phospho-D-1'-ribulosylformimino)-5-amino-1-(5''-phospho-D-ribosyl)-4-imidazolecarboxamide + L-Glutamine <=> D-erythro-1-(Imidazol-4-yl)glycerol 3-phosphate + 1-(5'-Phosphoribosyl)-5-amino-4-imidazolecarboxamide + L-Glutamate (R04558, EC 4.3.2.10). Catalysed by imidazole glycerol-phosphate synthase subunit HisF: hisF (T8T21_07955), T8T21_17165; imidazole glycerol-phosphate synthase subunit HisH: hisH (T8T21_07930), hisH (T8T21_17160).
Step 6: D-erythro-1-(Imidazol-4-yl)glycerol 3-phosphate => 3-(Imidazol-4-yl)-2-oxopropyl phosphate. D-erythro-1-(Imidazol-4-yl)glycerol 3-phosphate <=> 3-(Imidazol-4-yl)-2-oxopropyl phosphate + H2O (R03457, EC 4.2.1.19). Catalysed by imidazoleglycerol-phosphate dehydratase: hisB (T8T21_07925).
Step 7: 3-(Imidazol-4-yl)-2-oxopropyl phosphate <=> L-Histidinol phosphate. L-Histidinol phosphate + 2-Oxoglutarate <=> 3-(Imidazol-4-yl)-2-oxopropyl phosphate + L-Glutamate (R03243, EC 2.6.1.9). Catalysed by histidinol-phosphate aminotransferase: T8T21_07640, hisC (T8T21_13535).
Step 8: L-Histidinol phosphate => L-Histidinol. Reaction R03013. No gene is listed for this step.
Step 9: L-Histidinol => L-Histidinal. L-Histidinol + NAD+ <=> L-Histidinal + NADH + H+ (R03012, EC 1.1.1.23). Catalysed by histidinol dehydrogenase: hisD (T8T21_14605).
Step 10: L-Histidinal => L-Histidine. L-Histidinal + H2O + NAD+ <=> L-Histidine + NADH + H+ (R01163, EC 1.1.1.23). Catalysed by histidinol dehydrogenase: hisD.

## Further reactions
- Imidazole-4-acetaldehyde => Imidazole-4-acetate. Imidazole-4-acetaldehyde + NAD+ + H2O <=> Imidazole-4-acetate + NADH + H+ (R04065, EC 1.2.1.3). Catalysed by aldehyde dehydrogenase (NAD+): T8T21_12220, T8T21_14180, T8T21_02615.

## Modules complete in this genome
- Histidine degradation, histidine => N-formiminoglutamate => glutamate (M00045)
